RNA biosynthesis > transcriptional regulation > MYB  transcription factor superfamily > transcription factor (MYB-related)
Zoysia japonica ssp. nagirizaki, MapMan bin assignment (PLAZA 5.0)

Identifier: 15.5.2.2
Parent bin: RNA biosynthesis > transcriptional regulation > MYB  transcription factor superfamily

Genes assigned to this bin (41):
- Zjn_sc00002.1.g07890.1.am.mk
- Zjn_sc00003.1.g06200.1.sm.mk
- Zjn_sc00004.1.g02460.1.am.mk
- Zjn_sc00004.1.g13490.1.sm.mkhc
- Zjn_sc00005.1.g06090.1.am.mkhc
- Zjn_sc00007.1.g07430.1.am.mk
- Zjn_sc00009.1.g05570.1.am.mk
- Zjn_sc00009.1.g06300.1.sm.mkhc
- Zjn_sc00011.1.g04160.1.am.mkhc
- Zjn_sc00012.1.g00400.1.sm.mkhc
- Zjn_sc00012.1.g00770.1.am.mk
- Zjn_sc00012.1.g05490.1.sm.mkhc
- Zjn_sc00012.1.g05750.1.am.mk
- Zjn_sc00013.1.g10410.1.sm.mk
- Zjn_sc00017.1.g03580.1.sm.mkhc
- Zjn_sc00020.1.g01250.1.sm.mkhc
- Zjn_sc00020.1.g02760.1.am.mk
- Zjn_sc00023.1.g06560.1.sm.mkhc
- Zjn_sc00025.1.g03310.1.am.mk
- Zjn_sc00025.1.g03620.1.sm.mk
- Zjn_sc00027.1.g00760.1.sm.mk
- Zjn_sc00027.1.g00770.1.am.mk
- Zjn_sc00027.1.g01510.1.sm.mk
- Zjn_sc00029.1.g01140.1.am.mk
- Zjn_sc00034.1.g06090.1.am.mk
- Zjn_sc00036.1.g01310.1.am.mk
- Zjn_sc00036.1.g01320.1.sm.mk
- Zjn_sc00049.1.g01680.1.am.mk
- Zjn_sc00049.1.g01700.1.sm.mk
- Zjn_sc00053.1.g02600.1.sm.mkhc
- Zjn_sc00059.1.g00370.1.am.mkhc
- Zjn_sc00063.1.g01650.1.sm.mk
- Zjn_sc00063.1.g02270.1.sm.mkhc
- Zjn_sc00065.1.g01950.1.am.mk
- Zjn_sc00085.1.g00430.1.am.mk
- Zjn_sc00095.1.g00260.1.sm.mkhc
- Zjn_sc00133.1.g00770.1.am.mk
- Zjn_sc00133.1.g00780.1.am.mk
- Zjn_sc00147.1.g00830.1.am.mk
- Zjn_sc00224.1.g00020.1.am.mkhc
- Zjn_sc04992.1.g00010.1.sm.mk
